AGORA2 Flavonifractor plautii ERR1022420: Transport, extracellular (part 2 of 3)
Organism: Flavonifractor plautii ERR1022420
147 reactions and 257 genes.

44. iron (III) transport via ABC system, EC 3.6.3.30
   ATP [cytosol] + Fe3+ [extracellular space] + H2O [cytosol] => ADP [cytosol] + Fe3+ [cytosol] + H+ [cytosol] + phosphate [cytosol]

45. Ferrichrome transport via ABC module
   ATP [cytosol] + Ferrichrome [extracellular space] + H2O [cytosol] => ADP [cytosol] + Ferrichrome [cytosol] + H+ [cytosol] + phosphate [cytosol]
   Genes: ERR1022420.contigs.RAST.CDS.6588 and (ERR1022420.contigs.RAST.CDS.4568 or ERR1022420.contigs.RAST.CDS.6586) and (ERR1022420.contigs.RAST.CDS.4570 or ERR1022420.contigs.RAST.CDS.6585)

46. Folate Transport via Proton Symport
   Folate [extracellular space] + H+ [extracellular space] <=> Folate [cytosol] + H+ [cytosol]

47. formate transport in via proton symport
   Formate [extracellular space] + H+ [extracellular space] <=> Formate [cytosol] + H+ [cytosol]
   Genes: ERR1022420.contigs.RAST.CDS.3997 or ERR1022420.contigs.RAST.CDS.6579

48. D-fructose transport via PEP:Pyr PTS
   D-Fructose [extracellular space] + Phosphoenolpyruvate [cytosol] => D-Fructose 1-phosphate [cytosol] + Pyruvate [cytosol]
   Genes: unknown gene and ERR1022420.contigs.RAST.CDS.2388 and unknown genes

49. fumarate reversible transport via symport
   Fumarate [extracellular space] + H+ [extracellular space] <=> Fumarate [cytosol] + H+ [cytosol]
   Genes: ERR1022420.contigs.RAST.CDS.3267 or ERR1022420.contigs.RAST.CDS.5284 or ERR1022420.contigs.RAST.CDS.871 or ERR1022420.contigs.RAST.CDS.3787

50. Galactitol transport via PEP:Pyr PTS
   galactitol [extracellular space] + Phosphoenolpyruvate [cytosol] => Galactitol 1-phosphate [cytosol] + Pyruvate [cytosol]
   Genes: unknown genes and ERR1022420.contigs.RAST.CDS.2388

51. D-galactose transport via ABC system, EC 3.6.3.17
   ATP [cytosol] + D-Galactose [extracellular space] + H2O [cytosol] => ADP [cytosol] + D-Galactose [cytosol] + H+ [cytosol] + phosphate [cytosol]
   Genes: ERR1022420.contigs.RAST.CDS.5333 and (ERR1022420.contigs.RAST.CDS.5332 or ERR1022420.contigs.RAST.CDS.5338) and ERR1022420.contigs.RAST.CDS.5334

52. D-glucosamine transport via PEP:Pyr PTS
   D-Glucosamine [extracellular space] + Phosphoenolpyruvate [cytosol] => D-Glucosamine 6-phosphate [cytosol] + Pyruvate [cytosol]
   Genes: unknown gene and ERR1022420.contigs.RAST.CDS.2388

53. gbbtn[c] ABC transport
   ATP [cytosol] + gamma-butyrobetaine [extracellular space] + H2O [cytosol] => ADP [cytosol] + gamma-butyrobetaine [cytosol] + H+ [cytosol] + phosphate [cytosol]
   Genes: ERR1022420.contigs.RAST.CDS.518 and unknown gene and ERR1022420.contigs.RAST.CDS.518

54. D-glucose transport via ABC system, EC 3.6.3.17
   ATP [cytosol] + D-glucose [extracellular space] + H2O [cytosol] => ADP [cytosol] + D-glucose [cytosol] + H+ [cytosol] + phosphate [cytosol]
   Genes: ERR1022420.contigs.RAST.CDS.288 or ERR1022420.contigs.RAST.CDS.3835 or ERR1022420.contigs.RAST.CDS.3262

55. D-glucose transport via PEP:Pyr PTS
   D-glucose [extracellular space] + Phosphoenolpyruvate [cytosol] => D-Glucose 6-phosphate [cytosol] + Pyruvate [cytosol]
   Genes: unknown genes and ERR1022420.contigs.RAST.CDS.2388

56. L-glutamate transport via proton symport, reversible
   L-glutamate [extracellular space] + H+ [extracellular space] <=> L-glutamate [cytosol] + H+ [cytosol]
   Genes: ERR1022420.contigs.RAST.CDS.4921 or ERR1022420.contigs.RAST.CDS.3020

57. Glycyl-L-asparagine transport via ABC system
   ATP [cytosol] + Glycyl-L-asparagine [extracellular space] + H2O [cytosol] => ADP [cytosol] + Glycyl-L-asparagine [cytosol] + H+ [cytosol] + phosphate [cytosol]
   Genes: (ERR1022420.contigs.RAST.CDS.5031 or ERR1022420.contigs.RAST.CDS.4859 or ERR1022420.contigs.RAST.CDS.5060 or ERR1022420.contigs.RAST.CDS.7801 or ERR1022420.contigs.RAST.CDS.5852 or ERR1022420.contigs.RAST.CDS.4721 or ERR1022420.contigs.RAST.CDS.6400 or ERR1022420.contigs.RAST.CDS.1206 or ERR1022420.contigs.RAST.CDS.3928 or ERR1022420.contigs.RAST.CDS.5388 or ERR1022420.contigs.RAST.CDS.5389 or ERR1022420.contigs.RAST.CDS.5059 or ERR1022420.contigs.RAST.CDS.1362 or ERR1022420.contigs.RAST.CDS.3875) or (ERR1022420.contigs.RAST.CDS.1208 or ERR1022420.contigs.RAST.CDS.5854 or ERR1022420.contigs.RAST.CDS.1364 or ERR1022420.contigs.RAST.CDS.4723 or ERR1022420.contigs.RAST.CDS.5033 or ERR1022420.contigs.RAST.CDS.7803) or (ERR1022420.contigs.RAST.CDS.3927 or ERR1022420.contigs.RAST.CDS.3876 or ERR1022420.contigs.RAST.CDS.6399 or ERR1022420.contigs.RAST.CDS.5032 or ERR1022420.contigs.RAST.CDS.4722 or ERR1022420.contigs.RAST.CDS.1207 or ERR1022420.contigs.RAST.CDS.4855 or ERR1022420.contigs.RAST.CDS.1363 or ERR1022420.contigs.RAST.CDS.5853 or ERR1022420.contigs.RAST.CDS.1989 or ERR1022420.contigs.RAST.CDS.5387 or ERR1022420.contigs.RAST.CDS.7802) or (ERR1022420.contigs.RAST.CDS.6396 or ERR1022420.contigs.RAST.CDS.3864 or ERR1022420.contigs.RAST.CDS.4059 or ERR1022420.contigs.RAST.CDS.1992 or ERR1022420.contigs.RAST.CDS.1501 or ERR1022420.contigs.RAST.CDS.3879) or (ERR1022420.contigs.RAST.CDS.4856 or ERR1022420.contigs.RAST.CDS.3924 or ERR1022420.contigs.RAST.CDS.1212 or ERR1022420.contigs.RAST.CDS.5384 or ERR1022420.contigs.RAST.CDS.7799 or ERR1022420.contigs.RAST.CDS.704 or ERR1022420.contigs.RAST.CDS.1210 or ERR1022420.contigs.RAST.CDS.5014 or ERR1022420.contigs.RAST.CDS.5030 or ERR1022420.contigs.RAST.CDS.5851 or ERR1022420.contigs.RAST.CDS.4725 or ERR1022420.contigs.RAST.CDS.1366 or ERR1022420.contigs.RAST.CDS.1211)

58. Glycyl-L-aspartate transport via ABC system
   ATP [cytosol] + Glycyl-L-aspartate [extracellular space] + H2O [cytosol] => ADP [cytosol] + Glycyl-L-aspartate [cytosol] + H+ [cytosol] + phosphate [cytosol]
   Genes: (ERR1022420.contigs.RAST.CDS.4721 or ERR1022420.contigs.RAST.CDS.6400 or ERR1022420.contigs.RAST.CDS.1206 or ERR1022420.contigs.RAST.CDS.5852 or ERR1022420.contigs.RAST.CDS.7801 or ERR1022420.contigs.RAST.CDS.5060 or ERR1022420.contigs.RAST.CDS.4859 or ERR1022420.contigs.RAST.CDS.5031 or ERR1022420.contigs.RAST.CDS.3875 or ERR1022420.contigs.RAST.CDS.1362 or ERR1022420.contigs.RAST.CDS.5389 or ERR1022420.contigs.RAST.CDS.5059 or ERR1022420.contigs.RAST.CDS.5388 or ERR1022420.contigs.RAST.CDS.3928) or (ERR1022420.contigs.RAST.CDS.1208 or ERR1022420.contigs.RAST.CDS.5854 or ERR1022420.contigs.RAST.CDS.1364 or ERR1022420.contigs.RAST.CDS.4723 or ERR1022420.contigs.RAST.CDS.5033 or ERR1022420.contigs.RAST.CDS.7803) or (ERR1022420.contigs.RAST.CDS.3927 or ERR1022420.contigs.RAST.CDS.1989 or ERR1022420.contigs.RAST.CDS.7802 or ERR1022420.contigs.RAST.CDS.5387 or ERR1022420.contigs.RAST.CDS.4855 or ERR1022420.contigs.RAST.CDS.1363 or ERR1022420.contigs.RAST.CDS.5853 or ERR1022420.contigs.RAST.CDS.1207 or ERR1022420.contigs.RAST.CDS.3876 or ERR1022420.contigs.RAST.CDS.6399 or ERR1022420.contigs.RAST.CDS.4722 or ERR1022420.contigs.RAST.CDS.5032) or (ERR1022420.contigs.RAST.CDS.1992 or ERR1022420.contigs.RAST.CDS.4059 or ERR1022420.contigs.RAST.CDS.6396 or ERR1022420.contigs.RAST.CDS.3864 or ERR1022420.contigs.RAST.CDS.1501 or ERR1022420.contigs.RAST.CDS.3879) or (ERR1022420.contigs.RAST.CDS.5851 or ERR1022420.contigs.RAST.CDS.4725 or ERR1022420.contigs.RAST.CDS.5030 or ERR1022420.contigs.RAST.CDS.704 or ERR1022420.contigs.RAST.CDS.1210 or ERR1022420.contigs.RAST.CDS.5014 or ERR1022420.contigs.RAST.CDS.1366 or ERR1022420.contigs.RAST.CDS.1211 or ERR1022420.contigs.RAST.CDS.3924 or ERR1022420.contigs.RAST.CDS.4856 or ERR1022420.contigs.RAST.CDS.7799 or ERR1022420.contigs.RAST.CDS.1212 or ERR1022420.contigs.RAST.CDS.5384)

59. Glycine betaine transport via ABC system
   ATP [cytosol] + glycine betaine [extracellular space] + H2O [cytosol] => ADP [cytosol] + glycine betaine [cytosol] + H+ [cytosol] + phosphate [cytosol]
   Genes: (unknown gene and ERR1022420.contigs.RAST.CDS.518 and ERR1022420.contigs.RAST.CDS.518) or (ERR1022420.contigs.RAST.CDS.6619 or ERR1022420.contigs.RAST.CDS.519) or (ERR1022420.contigs.RAST.CDS.6618 or ERR1022420.contigs.RAST.CDS.517)

60. sn-Glycerol 3-phosphate transport via ABC system, EC 3.6.3.20
   ATP [cytosol] + Glycerol 3-phosphate [extracellular space] + H2O [cytosol] => ADP [cytosol] + Glycerol 3-phosphate [cytosol] + H+ [cytosol] + phosphate [cytosol]
   Genes: ERR1022420.contigs.RAST.CDS.3067 or ERR1022420.contigs.RAST.CDS.5679 or ERR1022420.contigs.RAST.CDS.2086

61. glycerol-3-phosphate transport in via proton symport
   Glycerol 3-phosphate [extracellular space] + H+ [extracellular space] <=> Glycerol 3-phosphate [cytosol] + H+ [cytosol]
   Genes: ERR1022420.contigs.RAST.CDS.231

62. Gly-Cys ABC transporter
   ATP [cytosol] + Gly-Cys [extracellular space] + H2O [cytosol] => ADP [cytosol] + Gly-Cys [cytosol] + H+ [cytosol] + phosphate [cytosol]
   Genes: (ERR1022420.contigs.RAST.CDS.3875 or ERR1022420.contigs.RAST.CDS.1362 or ERR1022420.contigs.RAST.CDS.5059 or ERR1022420.contigs.RAST.CDS.5389 or ERR1022420.contigs.RAST.CDS.5388 or ERR1022420.contigs.RAST.CDS.3928 or ERR1022420.contigs.RAST.CDS.6400 or ERR1022420.contigs.RAST.CDS.4721 or ERR1022420.contigs.RAST.CDS.1206 or ERR1022420.contigs.RAST.CDS.5852 or ERR1022420.contigs.RAST.CDS.7801 or ERR1022420.contigs.RAST.CDS.5060 or ERR1022420.contigs.RAST.CDS.4859 or ERR1022420.contigs.RAST.CDS.5031) or (ERR1022420.contigs.RAST.CDS.4723 or ERR1022420.contigs.RAST.CDS.1208 or ERR1022420.contigs.RAST.CDS.5854 or ERR1022420.contigs.RAST.CDS.1364 or ERR1022420.contigs.RAST.CDS.7803 or ERR1022420.contigs.RAST.CDS.5033) or (ERR1022420.contigs.RAST.CDS.3927 or ERR1022420.contigs.RAST.CDS.7802 or ERR1022420.contigs.RAST.CDS.5387 or ERR1022420.contigs.RAST.CDS.1989 or ERR1022420.contigs.RAST.CDS.5853 or ERR1022420.contigs.RAST.CDS.4855 or ERR1022420.contigs.RAST.CDS.1363 or ERR1022420.contigs.RAST.CDS.1207 or ERR1022420.contigs.RAST.CDS.4722 or ERR1022420.contigs.RAST.CDS.5032 or ERR1022420.contigs.RAST.CDS.6399 or ERR1022420.contigs.RAST.CDS.3876) or (ERR1022420.contigs.RAST.CDS.3879 or ERR1022420.contigs.RAST.CDS.1501 or ERR1022420.contigs.RAST.CDS.3864 or ERR1022420.contigs.RAST.CDS.6396 or ERR1022420.contigs.RAST.CDS.4059 or ERR1022420.contigs.RAST.CDS.1992) or (ERR1022420.contigs.RAST.CDS.7799 or ERR1022420.contigs.RAST.CDS.1212 or ERR1022420.contigs.RAST.CDS.5384 or ERR1022420.contigs.RAST.CDS.4856 or ERR1022420.contigs.RAST.CDS.3924 or ERR1022420.contigs.RAST.CDS.1211 or ERR1022420.contigs.RAST.CDS.1366 or ERR1022420.contigs.RAST.CDS.5851 or ERR1022420.contigs.RAST.CDS.4725 or ERR1022420.contigs.RAST.CDS.5030 or ERR1022420.contigs.RAST.CDS.704 or ERR1022420.contigs.RAST.CDS.1210 or ERR1022420.contigs.RAST.CDS.5014)

63. Glycyl-L-glutamine transport via ABC system
   ATP [cytosol] + Glycyl-L-glutamine [extracellular space] + H2O [cytosol] => ADP [cytosol] + Glycyl-L-glutamine [cytosol] + H+ [cytosol] + phosphate [cytosol]
   Genes: (ERR1022420.contigs.RAST.CDS.3928 or ERR1022420.contigs.RAST.CDS.5388 or ERR1022420.contigs.RAST.CDS.5059 or ERR1022420.contigs.RAST.CDS.5389 or ERR1022420.contigs.RAST.CDS.1362 or ERR1022420.contigs.RAST.CDS.3875 or ERR1022420.contigs.RAST.CDS.5031 or ERR1022420.contigs.RAST.CDS.4859 or ERR1022420.contigs.RAST.CDS.5060 or ERR1022420.contigs.RAST.CDS.7801 or ERR1022420.contigs.RAST.CDS.5852 or ERR1022420.contigs.RAST.CDS.6400 or ERR1022420.contigs.RAST.CDS.4721 or ERR1022420.contigs.RAST.CDS.1206) or (ERR1022420.contigs.RAST.CDS.4723 or ERR1022420.contigs.RAST.CDS.5854 or ERR1022420.contigs.RAST.CDS.1208 or ERR1022420.contigs.RAST.CDS.1364 or ERR1022420.contigs.RAST.CDS.7803 or ERR1022420.contigs.RAST.CDS.5033) or (ERR1022420.contigs.RAST.CDS.3876 or ERR1022420.contigs.RAST.CDS.6399 or ERR1022420.contigs.RAST.CDS.4722 or ERR1022420.contigs.RAST.CDS.5032 or ERR1022420.contigs.RAST.CDS.1207 or ERR1022420.contigs.RAST.CDS.1363 or ERR1022420.contigs.RAST.CDS.4855 or ERR1022420.contigs.RAST.CDS.5853 or ERR1022420.contigs.RAST.CDS.1989 or ERR1022420.contigs.RAST.CDS.5387 or ERR1022420.contigs.RAST.CDS.7802 or ERR1022420.contigs.RAST.CDS.3927) or (ERR1022420.contigs.RAST.CDS.3879 or ERR1022420.contigs.RAST.CDS.1501 or ERR1022420.contigs.RAST.CDS.4059 or ERR1022420.contigs.RAST.CDS.1992 or ERR1022420.contigs.RAST.CDS.6396 or ERR1022420.contigs.RAST.CDS.3864) or (ERR1022420.contigs.RAST.CDS.1366 or ERR1022420.contigs.RAST.CDS.1211 or ERR1022420.contigs.RAST.CDS.5014 or ERR1022420.contigs.RAST.CDS.704 or ERR1022420.contigs.RAST.CDS.1210 or ERR1022420.contigs.RAST.CDS.4725 or ERR1022420.contigs.RAST.CDS.5851 or ERR1022420.contigs.RAST.CDS.5030 or ERR1022420.contigs.RAST.CDS.5384 or ERR1022420.contigs.RAST.CDS.1212 or ERR1022420.contigs.RAST.CDS.7799 or ERR1022420.contigs.RAST.CDS.3924 or ERR1022420.contigs.RAST.CDS.4856)

64. Glycyl-L-glutamate transport via ABC system
   ATP [cytosol] + Glycyl-L-glutamate [extracellular space] + H2O [cytosol] => ADP [cytosol] + Glycyl-L-glutamate [cytosol] + H+ [cytosol] + phosphate [cytosol]
   Genes: (ERR1022420.contigs.RAST.CDS.3928 or ERR1022420.contigs.RAST.CDS.5388 or ERR1022420.contigs.RAST.CDS.1362 or ERR1022420.contigs.RAST.CDS.5059 or ERR1022420.contigs.RAST.CDS.5389 or ERR1022420.contigs.RAST.CDS.3875 or ERR1022420.contigs.RAST.CDS.5031 or ERR1022420.contigs.RAST.CDS.5060 or ERR1022420.contigs.RAST.CDS.4859 or ERR1022420.contigs.RAST.CDS.5852 or ERR1022420.contigs.RAST.CDS.7801 or ERR1022420.contigs.RAST.CDS.6400 or ERR1022420.contigs.RAST.CDS.1206 or ERR1022420.contigs.RAST.CDS.4721) or (ERR1022420.contigs.RAST.CDS.5033 or ERR1022420.contigs.RAST.CDS.7803 or ERR1022420.contigs.RAST.CDS.1208 or ERR1022420.contigs.RAST.CDS.5854 or ERR1022420.contigs.RAST.CDS.1364 or ERR1022420.contigs.RAST.CDS.4723) or (ERR1022420.contigs.RAST.CDS.1207 or ERR1022420.contigs.RAST.CDS.4722 or ERR1022420.contigs.RAST.CDS.5032 or ERR1022420.contigs.RAST.CDS.3876 or ERR1022420.contigs.RAST.CDS.6399 or ERR1022420.contigs.RAST.CDS.7802 or ERR1022420.contigs.RAST.CDS.5387 or ERR1022420.contigs.RAST.CDS.1989 or ERR1022420.contigs.RAST.CDS.5853 or ERR1022420.contigs.RAST.CDS.1363 or ERR1022420.contigs.RAST.CDS.4855 or ERR1022420.contigs.RAST.CDS.3927) or (ERR1022420.contigs.RAST.CDS.3879 or ERR1022420.contigs.RAST.CDS.1501 or ERR1022420.contigs.RAST.CDS.3864 or ERR1022420.contigs.RAST.CDS.6396 or ERR1022420.contigs.RAST.CDS.4059 or ERR1022420.contigs.RAST.CDS.1992) or (ERR1022420.contigs.RAST.CDS.4856 or ERR1022420.contigs.RAST.CDS.3924 or ERR1022420.contigs.RAST.CDS.1212 or ERR1022420.contigs.RAST.CDS.5384 or ERR1022420.contigs.RAST.CDS.7799 or ERR1022420.contigs.RAST.CDS.1210 or ERR1022420.contigs.RAST.CDS.704 or ERR1022420.contigs.RAST.CDS.5014 or ERR1022420.contigs.RAST.CDS.5851 or ERR1022420.contigs.RAST.CDS.5030 or ERR1022420.contigs.RAST.CDS.4725 or ERR1022420.contigs.RAST.CDS.1211 or ERR1022420.contigs.RAST.CDS.1366)

65. Transport of Glycylleucine by the Apical Pept1 Amino Acid Transporters
   Glycylleucine [extracellular space] + H+ [extracellular space] => Glycylleucine [cytosol] + H+ [cytosol]
   Genes: (ERR1022420.contigs.RAST.CDS.3875 or ERR1022420.contigs.RAST.CDS.5059 or ERR1022420.contigs.RAST.CDS.5389 or ERR1022420.contigs.RAST.CDS.1362 or ERR1022420.contigs.RAST.CDS.5388 or ERR1022420.contigs.RAST.CDS.3928 or ERR1022420.contigs.RAST.CDS.1206 or ERR1022420.contigs.RAST.CDS.6400 or ERR1022420.contigs.RAST.CDS.4721 or ERR1022420.contigs.RAST.CDS.7801 or ERR1022420.contigs.RAST.CDS.5852 or ERR1022420.contigs.RAST.CDS.4859 or ERR1022420.contigs.RAST.CDS.5060 or ERR1022420.contigs.RAST.CDS.5031) or (ERR1022420.contigs.RAST.CDS.5033 or ERR1022420.contigs.RAST.CDS.7803 or ERR1022420.contigs.RAST.CDS.5854 or ERR1022420.contigs.RAST.CDS.1208 or ERR1022420.contigs.RAST.CDS.1364 or ERR1022420.contigs.RAST.CDS.4723) or (ERR1022420.contigs.RAST.CDS.5853 or ERR1022420.contigs.RAST.CDS.4855 or ERR1022420.contigs.RAST.CDS.1363 or ERR1022420.contigs.RAST.CDS.7802 or ERR1022420.contigs.RAST.CDS.5387 or ERR1022420.contigs.RAST.CDS.1989 or ERR1022420.contigs.RAST.CDS.5032 or ERR1022420.contigs.RAST.CDS.4722 or ERR1022420.contigs.RAST.CDS.6399 or ERR1022420.contigs.RAST.CDS.3876 or ERR1022420.contigs.RAST.CDS.1207 or ERR1022420.contigs.RAST.CDS.3927) or (ERR1022420.contigs.RAST.CDS.3879 or ERR1022420.contigs.RAST.CDS.1501 or ERR1022420.contigs.RAST.CDS.4059 or ERR1022420.contigs.RAST.CDS.1992 or ERR1022420.contigs.RAST.CDS.3864 or ERR1022420.contigs.RAST.CDS.6396) or (ERR1022420.contigs.RAST.CDS.1210 or ERR1022420.contigs.RAST.CDS.704 or ERR1022420.contigs.RAST.CDS.5014 or ERR1022420.contigs.RAST.CDS.4725 or ERR1022420.contigs.RAST.CDS.5851 or ERR1022420.contigs.RAST.CDS.5030 or ERR1022420.contigs.RAST.CDS.1211 or ERR1022420.contigs.RAST.CDS.1366 or ERR1022420.contigs.RAST.CDS.4856 or ERR1022420.contigs.RAST.CDS.3924 or ERR1022420.contigs.RAST.CDS.1212 or ERR1022420.contigs.RAST.CDS.5384 or ERR1022420.contigs.RAST.CDS.7799)

66. Glycyl-L-methionine transport via ABC system
   ATP [cytosol] + Glycyl-L-methionine [extracellular space] + H2O [cytosol] => ADP [cytosol] + Glycyl-L-methionine [cytosol] + H+ [cytosol] + phosphate [cytosol]
   Genes: (ERR1022420.contigs.RAST.CDS.1362 or ERR1022420.contigs.RAST.CDS.5059 or ERR1022420.contigs.RAST.CDS.5389 or ERR1022420.contigs.RAST.CDS.3875 or ERR1022420.contigs.RAST.CDS.3928 or ERR1022420.contigs.RAST.CDS.5388 or ERR1022420.contigs.RAST.CDS.5852 or ERR1022420.contigs.RAST.CDS.7801 or ERR1022420.contigs.RAST.CDS.6400 or ERR1022420.contigs.RAST.CDS.1206 or ERR1022420.contigs.RAST.CDS.4721 or ERR1022420.contigs.RAST.CDS.5031 or ERR1022420.contigs.RAST.CDS.5060 or ERR1022420.contigs.RAST.CDS.4859) or (ERR1022420.contigs.RAST.CDS.5033 or ERR1022420.contigs.RAST.CDS.7803 or ERR1022420.contigs.RAST.CDS.5854 or ERR1022420.contigs.RAST.CDS.1364 or ERR1022420.contigs.RAST.CDS.1208 or ERR1022420.contigs.RAST.CDS.4723) or (ERR1022420.contigs.RAST.CDS.1207 or ERR1022420.contigs.RAST.CDS.4722 or ERR1022420.contigs.RAST.CDS.5032 or ERR1022420.contigs.RAST.CDS.3876 or ERR1022420.contigs.RAST.CDS.6399 or ERR1022420.contigs.RAST.CDS.5387 or ERR1022420.contigs.RAST.CDS.7802 or ERR1022420.contigs.RAST.CDS.1989 or ERR1022420.contigs.RAST.CDS.5853 or ERR1022420.contigs.RAST.CDS.4855 or ERR1022420.contigs.RAST.CDS.1363 or ERR1022420.contigs.RAST.CDS.3927) or (ERR1022420.contigs.RAST.CDS.3864 or ERR1022420.contigs.RAST.CDS.6396 or ERR1022420.contigs.RAST.CDS.1992 or ERR1022420.contigs.RAST.CDS.4059 or ERR1022420.contigs.RAST.CDS.3879 or ERR1022420.contigs.RAST.CDS.1501) or (ERR1022420.contigs.RAST.CDS.5030 or ERR1022420.contigs.RAST.CDS.5851 or ERR1022420.contigs.RAST.CDS.4725 or ERR1022420.contigs.RAST.CDS.5014 or ERR1022420.contigs.RAST.CDS.704 or ERR1022420.contigs.RAST.CDS.1210 or ERR1022420.contigs.RAST.CDS.1211 or ERR1022420.contigs.RAST.CDS.1366 or ERR1022420.contigs.RAST.CDS.4856 or ERR1022420.contigs.RAST.CDS.3924 or ERR1022420.contigs.RAST.CDS.7799 or ERR1022420.contigs.RAST.CDS.5384 or ERR1022420.contigs.RAST.CDS.1212)

67. Glycyl-L-phenylalanine transport via ABC system
   ATP [cytosol] + Glycylphenylalanine [extracellular space] + H2O [cytosol] => ADP [cytosol] + Glycylphenylalanine [cytosol] + H+ [cytosol] + phosphate [cytosol]
   Genes: (ERR1022420.contigs.RAST.CDS.6400 or ERR1022420.contigs.RAST.CDS.4721 or ERR1022420.contigs.RAST.CDS.1206 or ERR1022420.contigs.RAST.CDS.7801 or ERR1022420.contigs.RAST.CDS.5852 or ERR1022420.contigs.RAST.CDS.4859 or ERR1022420.contigs.RAST.CDS.5060 or ERR1022420.contigs.RAST.CDS.5031 or ERR1022420.contigs.RAST.CDS.3875 or ERR1022420.contigs.RAST.CDS.5389 or ERR1022420.contigs.RAST.CDS.5059 or ERR1022420.contigs.RAST.CDS.1362 or ERR1022420.contigs.RAST.CDS.5388 or ERR1022420.contigs.RAST.CDS.3928) or (ERR1022420.contigs.RAST.CDS.4723 or ERR1022420.contigs.RAST.CDS.1208 or ERR1022420.contigs.RAST.CDS.5854 or ERR1022420.contigs.RAST.CDS.1364 or ERR1022420.contigs.RAST.CDS.7803 or ERR1022420.contigs.RAST.CDS.5033) or (ERR1022420.contigs.RAST.CDS.4722 or ERR1022420.contigs.RAST.CDS.5032 or ERR1022420.contigs.RAST.CDS.6399 or ERR1022420.contigs.RAST.CDS.3876 or ERR1022420.contigs.RAST.CDS.1207 or ERR1022420.contigs.RAST.CDS.5853 or ERR1022420.contigs.RAST.CDS.1363 or ERR1022420.contigs.RAST.CDS.4855 or ERR1022420.contigs.RAST.CDS.7802 or ERR1022420.contigs.RAST.CDS.5387 or ERR1022420.contigs.RAST.CDS.1989 or ERR1022420.contigs.RAST.CDS.3927) or (ERR1022420.contigs.RAST.CDS.6396 or ERR1022420.contigs.RAST.CDS.3864 or ERR1022420.contigs.RAST.CDS.4059 or ERR1022420.contigs.RAST.CDS.1992 or ERR1022420.contigs.RAST.CDS.3879 or ERR1022420.contigs.RAST.CDS.1501) or (ERR1022420.contigs.RAST.CDS.4856 or ERR1022420.contigs.RAST.CDS.3924 or ERR1022420.contigs.RAST.CDS.5384 or ERR1022420.contigs.RAST.CDS.1212 or ERR1022420.contigs.RAST.CDS.7799 or ERR1022420.contigs.RAST.CDS.5014 or ERR1022420.contigs.RAST.CDS.1210 or ERR1022420.contigs.RAST.CDS.704 or ERR1022420.contigs.RAST.CDS.4725 or ERR1022420.contigs.RAST.CDS.5851 or ERR1022420.contigs.RAST.CDS.5030 or ERR1022420.contigs.RAST.CDS.1211 or ERR1022420.contigs.RAST.CDS.1366)

68. Glycyl-L-proline transport via ABC system
   ATP [cytosol] + Glycylproline [extracellular space] + H2O [cytosol] => ADP [cytosol] + Glycylproline [cytosol] + H+ [cytosol] + phosphate [cytosol]
   Genes: (ERR1022420.contigs.RAST.CDS.1362 or ERR1022420.contigs.RAST.CDS.5059 or ERR1022420.contigs.RAST.CDS.5389 or ERR1022420.contigs.RAST.CDS.3875 or ERR1022420.contigs.RAST.CDS.3928 or ERR1022420.contigs.RAST.CDS.5388 or ERR1022420.contigs.RAST.CDS.5852 or ERR1022420.contigs.RAST.CDS.7801 or ERR1022420.contigs.RAST.CDS.4721 or ERR1022420.contigs.RAST.CDS.6400 or ERR1022420.contigs.RAST.CDS.1206 or ERR1022420.contigs.RAST.CDS.5031 or ERR1022420.contigs.RAST.CDS.5060 or ERR1022420.contigs.RAST.CDS.4859) or (ERR1022420.contigs.RAST.CDS.4723 or ERR1022420.contigs.RAST.CDS.5854 or ERR1022420.contigs.RAST.CDS.1208 or ERR1022420.contigs.RAST.CDS.1364 or ERR1022420.contigs.RAST.CDS.7803 or ERR1022420.contigs.RAST.CDS.5033) or (ERR1022420.contigs.RAST.CDS.1207 or ERR1022420.contigs.RAST.CDS.4722 or ERR1022420.contigs.RAST.CDS.5032 or ERR1022420.contigs.RAST.CDS.3876 or ERR1022420.contigs.RAST.CDS.6399 or ERR1022420.contigs.RAST.CDS.7802 or ERR1022420.contigs.RAST.CDS.5387 or ERR1022420.contigs.RAST.CDS.1989 or ERR1022420.contigs.RAST.CDS.5853 or ERR1022420.contigs.RAST.CDS.1363 or ERR1022420.contigs.RAST.CDS.4855 or ERR1022420.contigs.RAST.CDS.3927) or (ERR1022420.contigs.RAST.CDS.6396 or ERR1022420.contigs.RAST.CDS.3864 or ERR1022420.contigs.RAST.CDS.1992 or ERR1022420.contigs.RAST.CDS.4059 or ERR1022420.contigs.RAST.CDS.3879 or ERR1022420.contigs.RAST.CDS.1501) or (ERR1022420.contigs.RAST.CDS.1211 or ERR1022420.contigs.RAST.CDS.1366 or ERR1022420.contigs.RAST.CDS.5030 or ERR1022420.contigs.RAST.CDS.5851 or ERR1022420.contigs.RAST.CDS.4725 or ERR1022420.contigs.RAST.CDS.5014 or ERR1022420.contigs.RAST.CDS.704 or ERR1022420.contigs.RAST.CDS.1210 or ERR1022420.contigs.RAST.CDS.7799 or ERR1022420.contigs.RAST.CDS.5384 or ERR1022420.contigs.RAST.CDS.1212 or ERR1022420.contigs.RAST.CDS.3924 or ERR1022420.contigs.RAST.CDS.4856)

69. Glycyl-L-tyrosine transport via ABC system
   ATP [cytosol] + Glycyl-L-tyrosine [extracellular space] + H2O [cytosol] => ADP [cytosol] + Glycyl-L-tyrosine [cytosol] + H+ [cytosol] + phosphate [cytosol]
   Genes: (ERR1022420.contigs.RAST.CDS.4859 or ERR1022420.contigs.RAST.CDS.5060 or ERR1022420.contigs.RAST.CDS.5031 or ERR1022420.contigs.RAST.CDS.6400 or ERR1022420.contigs.RAST.CDS.1206 or ERR1022420.contigs.RAST.CDS.4721 or ERR1022420.contigs.RAST.CDS.7801 or ERR1022420.contigs.RAST.CDS.5852 or ERR1022420.contigs.RAST.CDS.5388 or ERR1022420.contigs.RAST.CDS.3928 or ERR1022420.contigs.RAST.CDS.3875 or ERR1022420.contigs.RAST.CDS.5059 or ERR1022420.contigs.RAST.CDS.5389 or ERR1022420.contigs.RAST.CDS.1362) or (ERR1022420.contigs.RAST.CDS.5033 or ERR1022420.contigs.RAST.CDS.7803 or ERR1022420.contigs.RAST.CDS.1208 or ERR1022420.contigs.RAST.CDS.5854 or ERR1022420.contigs.RAST.CDS.1364 or ERR1022420.contigs.RAST.CDS.4723) or (ERR1022420.contigs.RAST.CDS.3927 or ERR1022420.contigs.RAST.CDS.3876 or ERR1022420.contigs.RAST.CDS.6399 or ERR1022420.contigs.RAST.CDS.4722 or ERR1022420.contigs.RAST.CDS.5032 or ERR1022420.contigs.RAST.CDS.1207 or ERR1022420.contigs.RAST.CDS.1363 or ERR1022420.contigs.RAST.CDS.4855 or ERR1022420.contigs.RAST.CDS.5853 or ERR1022420.contigs.RAST.CDS.1989 or ERR1022420.contigs.RAST.CDS.5387 or ERR1022420.contigs.RAST.CDS.7802) or (ERR1022420.contigs.RAST.CDS.6396 or ERR1022420.contigs.RAST.CDS.3864 or ERR1022420.contigs.RAST.CDS.4059 or ERR1022420.contigs.RAST.CDS.1992 or ERR1022420.contigs.RAST.CDS.1501 or ERR1022420.contigs.RAST.CDS.3879) or (ERR1022420.contigs.RAST.CDS.1211 or ERR1022420.contigs.RAST.CDS.1366 or ERR1022420.contigs.RAST.CDS.4725 or ERR1022420.contigs.RAST.CDS.5851 or ERR1022420.contigs.RAST.CDS.5030 or ERR1022420.contigs.RAST.CDS.5014 or ERR1022420.contigs.RAST.CDS.1210 or ERR1022420.contigs.RAST.CDS.704 or ERR1022420.contigs.RAST.CDS.7799 or ERR1022420.contigs.RAST.CDS.5384 or ERR1022420.contigs.RAST.CDS.1212 or ERR1022420.contigs.RAST.CDS.4856 or ERR1022420.contigs.RAST.CDS.3924)

70. H2O Transport via Diffusion
   H2O [extracellular space] <=> H2O [cytosol]

71. Heme transport via ABC system, EC 3.6.3.41
   ATP [cytosol] + H2O [cytosol] + Protoheme [extracellular space] => ADP [cytosol] + H+ [cytosol] + Protoheme [cytosol] + phosphate [cytosol]

72. hexanesulfonate transport via ABC system
   ATP [cytosol] + H2O [cytosol] + hexanesulfonate [extracellular space] => ADP [cytosol] + H+ [cytosol] + hexanesulfonate [cytosol] + phosphate [cytosol]
   Genes: unknown gene and ERR1022420.contigs.RAST.CDS.823 and unknown gene

73. Mercury (Hg+2) ABC transporter
   ATP [cytosol] + H2O [cytosol] + Hg2+ [cytosol] => ADP [cytosol] + H+ [cytosol] + Hg2+ [extracellular space] + phosphate [cytosol]
   Genes: ERR1022420.contigs.RAST.CDS.2774 or ERR1022420.contigs.RAST.CDS.2948 or ERR1022420.contigs.RAST.CDS.546 or ERR1022420.contigs.RAST.CDS.7910 or ERR1022420.contigs.RAST.CDS.3470 or ERR1022420.contigs.RAST.CDS.4822 or ERR1022420.contigs.RAST.CDS.2043 or ERR1022420.contigs.RAST.CDS.7145 or ERR1022420.contigs.RAST.CDS.2169